Organism: Carica papaya
Source: PlantRegMap
Method: promoter motif matches that lie in conserved elements or pass the FunTFBS conservation filter

Targets with a functional binding site (FunTFBS) (7):
evm.TU.supercontig_103.10, evm.TU.supercontig_195.1, evm.TU.supercontig_19.128, evm.TU.supercontig_1466.1, evm.TU.supercontig_53.144, evm.TU.contig_30103, evm.TU.supercontig_12.244

Targets with a motif in a conserved element (66):
evm.TU.supercontig_24.66, evm.TU.supercontig_199.17, evm.TU.supercontig_72.58, evm.TU.supercontig_3.156, evm.TU.supercontig_146.57, evm.TU.supercontig_173.46, evm.TU.supercontig_67.71, evm.TU.supercontig_28.114, evm.TU.supercontig_34.63, evm.TU.supercontig_413.5, evm.TU.supercontig_103.54, evm.TU.supercontig_46.58, evm.TU.supercontig_12.288, evm.TU.supercontig_69.39, evm.TU.supercontig_200.25, evm.TU.supercontig_97.14, evm.TU.supercontig_1.381, evm.TU.supercontig_102.23, evm.TU.supercontig_46.148, evm.TU.supercontig_20.88, evm.TU.supercontig_3.258, evm.TU.supercontig_0.90, evm.TU.supercontig_12.6, evm.TU.supercontig_23.62, evm.TU.supercontig_21.236,
evm.TU.supercontig_485.5, evm.TU.supercontig_65.62, evm.TU.supercontig_77.24, evm.TU.supercontig_26.170, evm.TU.supercontig_170.7, evm.TU.supercontig_17.228, gevm.TU.contig_26343.6, evm.TU.supercontig_26.171, evm.TU.supercontig_17.128, evm.TU.supercontig_327.1, evm.TU.supercontig_120.41, evm.TU.supercontig_32.6, evm.TU.supercontig_34.110, evm.TU.supercontig_146.36, evm.TU.supercontig_42.150, evm.TU.supercontig_24.72, evm.TU.supercontig_94.32, evm.TU.supercontig_55.29, evm.TU.supercontig_9.114, gevm.TU.contig_26638.1, evm.TU.supercontig_70.113, evm.TU.supercontig_174.12, evm.TU.supercontig_11.105, evm.TU.supercontig_112.89, evm.TU.supercontig_743.1,
evm.TU.supercontig_1213.3, evm.TU.supercontig_191.4, evm.TU.supercontig_23.63, evm.TU.supercontig_65.4, evm.TU.supercontig_25.49, evm.TU.supercontig_56.75, evm.TU.supercontig_41.23, evm.TU.supercontig_188.1, evm.TU.supercontig_170.37, evm.TU.supercontig_128.9, evm.TU.supercontig_672.4, evm.TU.supercontig_23.169, evm.TU.supercontig_282.8, evm.TU.supercontig_170.6, evm.TU.supercontig_132.65, evm.TU.supercontig_302.2

Regulon: evm.TU.supercontig_26.24 targets
